Organism: Amborella trichopoda
Source: MapMan bin assignment (PLAZA 5.0)

Genes assigned to this bin (1):
- ATR0661G538

MapMan bin: Vesicle trafficking > post-Golgi trafficking > vesicle tethering > Golgin-mediated tethering > golgin (GRIP)
Identifier: 22.3.4.10.1
Parent bin: Vesicle trafficking > post-Golgi trafficking > vesicle tethering > Golgin-mediated tethering
